Cell cycle organisation > cell cycle control > regulation > transcription factor (DEL)
Aquilegia oxysepala, MapMan bin assignment (PLAZA 5.0)

Identifier: 13.1.2.3
Parent bin: Cell cycle organisation > cell cycle control > regulation

Genes assigned to this bin (3):
- Aqoxy232s004
- Aqoxy3G00873
- Aqoxy3G03137
